Organism: Silvibacterium dinghuense. Proteins placed by automatic annotation (unreviewed entries).

Sub-pathway: D-ribose 5-phosphate from beta-D-ribopyranose
Step 2 of 2: ribokinase (EC 2.7.1.15). Genes: rbsK (ESZ00_18565, A0A4Q1S8P4)
  D-ribose + ATP = D-ribose 5-phosphate + ADP + H(+) [RHEA:13697]

Pathway: D-ribose degradation (carbohydrate metabolism) in Silvibacterium dinghuense.
